# Protein processing in endoplasmic reticulum - Halostagnicola larsenii
KEGG pathway hlr04141
Organism: Halostagnicola larsenii (Prokaryotes > Archaea > Methanobacteriota > Halostagnicola)
Genes are placed on KEGG's reference pathway by orthology. The organism may not use every step.
Class: Genetic Information Processing > Folding, sorting and degradation

The endoplasmic reticulum (ER) is a subcellular organelle where proteins are folded with the help of lumenal chaperones. Newly synthesized peptides enter the ER via the sec61 pore and are glycosylated. Correctly folded proteins are packaged into transport vesicles that shuttle them to the Golgi complex. Misfolded proteins are retained within the ER lumen in complex with molecular chaperones. Proteins that are terminally misfolded bind to BiP and are directed toward degradation through the proteasome in a process called ER-associated degradation (ERAD). Accumulation of misfolded proteins in the ER causes ER stress and activates a signaling pathway called the unfolded protein response (UPR). In certain severe situations, however, the protective mechanisms activated by the UPR are not sufficient to restore normal ER function and cells die by apoptosis.

Genes:
  HALLA_14360: preprotein translocase subunit SecE [K07342]
  HALLA_13450: hypothetical protein [K07151; EC 2.4.99.18]
  HALLA_14540: CdcH [K13525]
  HALLA_15060: ATPase AAA [K13525]
  HALLA_06135: type III effector protein [K13993]
  HALLA_12665: heat shock protein Hsp20 [K13993]
  HALLA_16465: heat shock protein Hsp20 [K13993]
  HALLA_19065: heat shock protein Hsp20 [K13993]
  HALLA_08075: translation initiation factor IF-2 [K03237]
